Organism: Sus scrofa

Inferred computationally, by protein orthology, from the curated human pathway; names of forms and residue numbers follow that pathway's proteins.

Steps, following the curated links (steps without a link are placed after those that make their inputs):

Reaction 1: IL22RA1 binds JAK1
JAK1 [cytosol] + IL22RA1 [plasma membrane] => IL22RA1:JAK1 [plasma membrane]
Where:
  IL22RA1:JAK1 = complex of JAK1, IL22RA1
PMID: 27133025
Followed by: step 3

Reaction 2: IL22RA2 binds IL22
IL22RA2 + IL22 => IL22RA2:IL22
Location: extracellular region
Where:
  IL22RA2:IL22 = complex of IL22RA2, IL22
PMID: 11390454, 19285080, 11390453, 11481447
Followed by: step 3

Reaction 3: IL22RA1 binds IL22
IL22 [extracellular region] + IL22RA1:JAK1 [plasma membrane] => IL22:IL22RA1:JAK1 [plasma membrane]
Negative regulators: IL22RA2:IL22 [extracellular region]
Where:
  IL22:IL22RA1:JAK1 = complex of IL22, IL22RA1:JAK1
PMID: 10875937, 15120653, 18599299, 11481447
Followed by: step 5

Reaction 4: IL10RB binds TYK2
IL10RB [plasma membrane] + TYK2 [cytosol] => IL10RB:TYK2 [plasma membrane]
Where:
  IL10RB:TYK2 = complex of IL10RB, TYK2
PMID: 7543512, 14764663, 7544437, 25004819
Followed by: step 5, step 47, step 33, step 39

Reaction 5: IL22RA1:IL22 binds IL10RB
IL22:IL22RA1:JAK1 + IL10RB:TYK2 => IL22:IL22RA1:JAK1:IL10RB:TYK2
Location: plasma membrane
Where:
  IL22:IL22RA1:JAK1:IL10RB:TYK2 = complex of IL22:IL22RA1:JAK1, IL10RB:TYK2
PMID: 18675809, 15120653
Followed by: step 6

Reaction 6: IL22:IL22RA1:JAK1:IL10RB:TYK2 phosphorylates JAK1,TYK2
IL22:IL22RA1:JAK1:IL10RB:TYK2 [plasma membrane] + 2 ATP [cytosol] => 2 ADP [cytosol] + IL22:IL22RA1:p-JAK1:IL10RB:p-TYK2 [plasma membrane]
Catalysed by: IL22:IL22RA1:JAK1:IL10RB:TYK2 [plasma membrane], transmembrane receptor protein tyrosine kinase activity (EC 2.7.10.1)
Where:
  IL22:IL22RA1:p-JAK1:IL10RB:p-TYK2 = complex of IL22, IL10RB:p-TYK2, IL22RA1:p-JAK1
  IL10RB:p-TYK2 = complex of p-TYK2, IL10RB
  p-TYK2: with phosphorylated residue
  IL22RA1:p-JAK1 = complex of IL22RA1, p-JAK1
  p-JAK1: with phosphorylated residue
PMID: 24378801, 12087100
Followed by: step 7

Reaction 7: IL22:IL22RA1:p-JAK1:IL10RB:p-TYK2 phosphorylates IL22RA
IL22:IL22RA1:p-JAK1:IL10RB:p-TYK2 [plasma membrane] + 2 ATP [cytosol] => 2 ADP [cytosol] + IL22:p-Y251,p-Y301-IL22RA1:p-JAK1:IL10RB:p-TYK2 [plasma membrane]
Catalysed by: IL22:IL22RA1:p-JAK1:IL10RB:p-TYK2 [plasma membrane], transmembrane receptor protein tyrosine kinase activity (EC 2.7.10.1)
Where:
  IL22:p-Y251,p-Y301-IL22RA1:p-JAK1:IL10RB:p-TYK2 = complex of IL22, IL10RB:p-TYK2, p-Y-251,p-Y301-IL22RA1:p-JAK1
  p-Y-251,p-Y301-IL22RA1:p-JAK1 = complex of phospho-IL22RA1, p-JAK1
  phospho-IL22RA1: with O4'-phospho-L-tyrosine at 251, O4'-phospho-L-tyrosine at 301
PMID: 20671117
Followed by: step 8

Reaction 8: PTPN11 binds to IL22 receptor complex
IL22:p-Y251,p-Y301-IL22RA1:p-JAK1:IL10RB:p-TYK2 [plasma membrane] + PTPN11 [cytosol] => IL22:p-Y251,p-Y301-IL22RA1:p-JAK1:PTPN11:IL10RB:p-TYK2 [plasma membrane]
Where:
  IL22:p-Y251,p-Y301-IL22RA1:p-JAK1:PTPN11:IL10RB:p-TYK2 = complex of IL22:p-Y251,p-Y301-IL22RA1:p-JAK1:IL10RB:p-TYK2, PTPN11
PMID: 20671117
Followed by: step 9

Reaction 9: STAT3 binds IL22 activated receptor complex
Homologues of STAT3 [cytosol] + IL22:p-Y251,p-Y301-IL22RA1:p-JAK1:PTPN11:IL10RB:p-TYK2 [plasma membrane] => IL22:p-Y251,p-Y301-IL22RA1:p-JAK1:PTPN11:IL10RB:p-TYK2:STAT3 [plasma membrane]
Where:
  Homologues of STAT3 = any of STAT3
  IL22:p-Y251,p-Y301-IL22RA1:p-JAK1:PTPN11:IL10RB:p-TYK2:STAT3 = complex of Homologues of STAT3, IL22:p-Y251,p-Y301-IL22RA1:p-JAK1:PTPN11:IL10RB:p-TYK2
PMID: 18848449, 21098725, 19632985, 20671117, 19061983
Followed by: step 10

Reaction 10: STAT3 is phosphorylated by the IL22 activated receptor complex
ATP [cytosol] + IL22:p-Y251,p-Y301-IL22RA1:p-JAK1:PTPN11:IL10RB:p-TYK2:STAT3 [plasma membrane] => ADP [cytosol] + IL22:p-Y251,p-Y301-IL22RA1:p-JAK1:PTPN11:IL10RB:p-TYK2:p-Y705-STAT3 [plasma membrane]
Catalysed by: IL22:p-Y251,p-Y301-IL22RA1:p-JAK1:PTPN11:IL10RB:p-TYK2:STAT3 [plasma membrane], transmembrane receptor protein tyrosine kinase activity (EC 2.7.10.1)
Where:
  IL22:p-Y251,p-Y301-IL22RA1:p-JAK1:PTPN11:IL10RB:p-TYK2:p-Y705-STAT3 = complex of Homologues of p-Y705-STAT3, IL22:p-Y251,p-Y301-IL22RA1:p-JAK1:PTPN11:IL10RB:p-TYK2
  Homologues of p-Y705-STAT3 = any of phospho-STAT3(1-770) {O4'-phospho-L-tyrosine at 705}
PMID: 21098725, 12087100, 14764663, 19632985, 20671117, 26649819
Followed by: step 11

Reaction 11: STAT3 dissociates from the IL22 receptor complex
IL22:p-Y251,p-Y301-IL22RA1:p-JAK1:PTPN11:IL10RB:p-TYK2:p-Y705-STAT3 [plasma membrane] => Homologues of p-Y705-STAT3 [cytosol] + IL22:p-Y251,p-Y301-IL22RA1:p-JAK1:PTPN11:IL10RB:p-TYK2 [plasma membrane]
PMID: 12626585, 7512451, 14764663, 23875025, 24743778, 15919823
Followed by: step 25

Reaction 12: JAK1 binds IL20RA
JAK1 [cytosol] + IL20RA [plasma membrane] => IL20RA:JAK1 [plasma membrane]
Where:
  IL20RA:JAK1 = complex of JAK1, IL20RA
PMID: 27133025, 16750817, 1662392
Followed by: step 32, step 13

Reaction 13: IL20RA binds IL20RB
IL20RA:JAK1 + IL20RB => IL20RA:JAK1:IL20RB
Location: plasma membrane
Where:
  IL20RA:JAK1:IL20RB = complex of IL20RA:JAK1, IL20RB
PMID: 11163236, 12351624, 25421700, 22802649, 11564763
Followed by: step 14, step 20, step 27

Reaction 14: IL20 binds IL20RA:JAK1:IL20RB
IL20 [extracellular region] + IL20RA:JAK1:IL20RB [plasma membrane] => IL20:IL20RA:JAK1:IL20RB [plasma membrane]
Where:
  IL20:IL20RA:JAK1:IL20RB = complex of IL20, IL20RA:JAK1:IL20RB
PMID: 12351624, 11163236, 25421700, 22802649, 28125663
Followed by: step 15

Reaction 15: IL20:IL20RA:JAK1:IL20RB binds JAK2,JAK3
JAK2, JAK3 [cytosol] + IL20:IL20RA:JAK1:IL20RB [plasma membrane] => IL20:IL20RA:JAK1:IL20RB:JAK2,JAK3 [plasma membrane]
Where:
  JAK2, JAK3 = any of JAK2, JAK3
  IL20:IL20RA:JAK1:IL20RB:JAK2,JAK3 = complex of JAK2, JAK3, IL20:IL20RA:JAK1:IL20RB
PMID: 17878297, 22962576
Followed by: step 16

Reaction 16: JAK2, JAK3 are phsophorylated after IL20 stimulus
IL20:IL20RA:JAK1:IL20RB:JAK2,JAK3 [plasma membrane] + 2 ATP [cytosol] => 2 ADP [cytosol] + IL20:IL20RA:JAK1:IL20RB:p-Y1007,Y1008-JAK2,p-JAK3 [plasma membrane]
Catalysed by: IL20:IL20RA:JAK1:IL20RB:JAK2,JAK3 [plasma membrane], transmembrane receptor protein tyrosine kinase activity (EC 2.7.10.1)
Where:
  IL20:IL20RA:JAK1:IL20RB:p-Y1007,Y1008-JAK2,p-JAK3 = complex of p-Y1007,Y1008-JAK2,p-JAK3, IL20:IL20RA:JAK1:IL20RB
  p-Y1007,Y1008-JAK2,p-JAK3 = any of p-Y1007,Y1008-JAK2, p-JAK3
  p-Y1007,Y1008-JAK2: with O4'-phospho-L-tyrosine at 1007, O4'-phospho-L-tyrosine at 1008
  p-JAK3: with phosphorylated residue
PMID: 17878297, 22962576
Followed by: step 17

Reaction 17: IL20:IL20RA:JAK1:IL20RB:p‑JAK2,p‑JAK3 binds STAT3
IL20:IL20RA:JAK1:IL20RB:p-Y1007,Y1008-JAK2,p-JAK3 [plasma membrane] + Homologues of STAT3 [cytosol] => IL20:IL20RA:JAK1:IL20RB:p-Y1007,Y1008-JAK2,p-JAK3:STAT3 [plasma membrane]
Where:
  IL20:IL20RA:JAK1:IL20RB:p-Y1007,Y1008-JAK2,p-JAK3:STAT3 = complex of IL20:IL20RA:JAK1:IL20RB:p-Y1007,Y1008-JAK2,p-JAK3, Homologues of STAT3
PMID: 11163236, 12351624, 17878297
Followed by: step 18

Reaction 18: IL20:IL20RA:JAK1:IL20RB:p-JAK3,p-JAK2:STAT3 phosphorylates STAT3
IL20:IL20RA:JAK1:IL20RB:p-Y1007,Y1008-JAK2,p-JAK3:STAT3 [plasma membrane] + ATP [cytosol] => ADP [cytosol] + IL20:IL20RA:JAK1:IL20RB:p-Y1007,Y1008-JAK2,p-JAK3:p-STAT3 [plasma membrane]
Catalysed by: IL20:IL20RA:JAK1:IL20RB:p-Y1007,Y1008-JAK2,p-JAK3:STAT3 [plasma membrane], transmembrane receptor protein tyrosine kinase activity (EC 2.7.10.1)
Where:
  IL20:IL20RA:JAK1:IL20RB:p-Y1007,Y1008-JAK2,p-JAK3:p-STAT3 = complex of IL20:IL20RA:JAK1:IL20RB:p-Y1007,Y1008-JAK2,p-JAK3, Homologues of p-STAT3
  Homologues of p-STAT3 = any of p-STAT3, phospho-STAT3(2-770) {phosphorylated residue}
  p-STAT3: with phosphorylated residue
PMID: 17878297
Followed by: step 19

Reaction 19: p-STAT3 dissociates from IL20:IL20RA:JAK1:IL20RB:p-Y1007,Y1008-JAK2,p-JAK3
IL20:IL20RA:JAK1:IL20RB:p-Y1007,Y1008-JAK2,p-JAK3:p-STAT3 [plasma membrane] => IL20:IL20RA:JAK1:IL20RB:p-Y1007,Y1008-JAK2,p-JAK3 [plasma membrane] + Homologues of p-STAT3 [cytosol]
PMID: 17878297, 24367002
Followed by: step 53

Reaction 20: IL20RA:IL20RB binds IL19
IL19 [extracellular region] + IL20RA:JAK1:IL20RB [plasma membrane] => IL19:IL20RA:JAK1:IL20RB [plasma membrane]
Where:
  IL19:IL20RA:JAK1:IL20RB = complex of IL19, IL20RA:JAK1:IL20RB
PMID: 12351624, 11163236, 25421700, 22802649, 11196675, 14580208
Followed by: step 21
Leads on, in another pathway, to: ERK1/ERK2 pathway

Reaction 21: IL19:IL20RA:JAK1:IL20RB phosphorylates JAK1
IL19:IL20RA:JAK1:IL20RB [plasma membrane] + ATP [cytosol] => ADP [cytosol] + IL19:IL20RA:p-JAK1:IL20RB [plasma membrane]
Catalysed by: IL19:IL20RA:JAK1:IL20RB [plasma membrane], transmembrane receptor protein tyrosine kinase activity (EC 2.7.10.1)
Where:
  IL19:IL20RA:p-JAK1:IL20RB = complex of IL20RA:p-JAK1, IL19, IL20RB
  IL20RA:p-JAK1 = complex of IL20RA, p-JAK1
PMID: 19535621, 11706020, 11564763
Followed by: step 22

Reaction 22: IL19:IL20RA:p‑JAK1:IL20RB binds STAT3
Homologues of STAT3 [cytosol] + IL19:IL20RA:p-JAK1:IL20RB [plasma membrane] => IL19:IL20RA:p-JAK1:IL20RB:STAT3 [plasma membrane]
Where:
  IL19:IL20RA:p-JAK1:IL20RB:STAT3 = complex of Homologues of STAT3, IL19:IL20RA:p-JAK1:IL20RB
PMID: 18669613, 10347215, 11564763, 20966397
Followed by: step 23

Reaction 23: IL19:IL20RA:p-JAK1:IL20RB:STAT3 phosphorylates STAT3
IL19:IL20RA:p-JAK1:IL20RB:STAT3 [plasma membrane] + ATP [cytosol] => ADP [cytosol] + IL19:IL20RA:p-JAK1:IL20RB:p-Y705-STAT3 [plasma membrane]
Catalysed by: IL19:IL20RA:p-JAK1:IL20RB:STAT3 [plasma membrane], transmembrane receptor protein tyrosine kinase activity (EC 2.7.10.1)
Where:
  IL19:IL20RA:p-JAK1:IL20RB:p-Y705-STAT3 = complex of Homologues of p-Y705-STAT3, IL19:IL20RA:p-JAK1:IL20RB
PMID: 18669613, 11564763, 20966397
Followed by: step 24

Reaction 24: p‑Y705-STAT3 dissociates from IL19:IL20RA:p-JAK1:IL20RB
IL19:IL20RA:p-JAK1:IL20RB:p-Y705-STAT3 [plasma membrane] => Homologues of p-Y705-STAT3 [cytosol] + IL19:IL20RA:p-JAK1:IL20RB [plasma membrane]
PMID: 18669613
Followed by: step 25

Reaction 25: p-Y705-STAT3 dimerizes
2 Homologues of p-Y705-STAT3 => p-Y705-STAT3 dimer
Location: cytosol
Where:
  p-Y705-STAT3 dimer = complex of 2 Homologues of p-Y705-STAT3
PMID: 18848449, 12832402, 21098725, 7512451, 12554859, 7510216, 21447371
Follows, from another pathway: p-Y705-STAT3 dissociates from IL6 receptor; p-Y705-STAT3 dissociates from IL10 dimer:2xp-Y-IL10RA:p-Y-JAK1:2xIL10RB:p-Y-TYK2:p-Y705-STAT3
Followed by: step 26

Reaction 26: p-Y705-STAT3 dimer translocates from cytosol to nucleoplasm
p-Y705-STAT3 dimer [cytosol] => p-Y705-STAT3 dimer [nucleoplasm]
PMID: 18848449, 7512451, 12554859, 24470978, 15919823, 23434585

Reaction 27: IL20RA:IL20RB binds IL24
IL20RA:JAK1:IL20RB [plasma membrane] + IL24 [extracellular region] => IL24:IL20RA:JAK1:IL20RB [plasma membrane]
Where:
  IL24:IL20RA:JAK1:IL20RB = complex of IL20RA:JAK1:IL20RB, IL24
PMID: 12351624, 19535621, 22802649, 11706020
Followed by: step 28

Reaction 28: JAK1 in IL24:IL20RA:JAK1:IL20RB is phosphorylated
IL24:IL20RA:JAK1:IL20RB [plasma membrane] + ATP [cytosol] => ADP [cytosol] + IL24:IL20RA:p-Y1034,Y1035-JAK1:IL20RB [plasma membrane]
Catalysed by: IL24:IL20RA:JAK1:IL20RB [plasma membrane], transmembrane receptor protein tyrosine kinase activity (EC 2.7.10.1)
Where:
  IL24:IL20RA:p-Y1034,Y1035-JAK1:IL20RB = complex of IL24, IL20RA:p-Y1034,Y1035-JAK1:IL20RB
  IL20RA:p-Y1034,Y1035-JAK1:IL20RB = complex of IL20RA:p-Y1034,Y1035-JAK1, IL20RB
  IL20RA:p-Y1034,Y1035-JAK1 = complex of p-Y1034,Y1035-JAK1, IL20RA
  p-Y1034,Y1035-JAK1: with O4'-phospho-L-tyrosine at 1034, O4'-phospho-L-tyrosine at 1035
PMID: 19535621, 11706020, 15667561, 11564763
Followed by: step 29

Reaction 29: IL24:p-IL20RA:p-JAK1:IL20RB binds STAT1,STAT3
STAT1, STAT3 [cytosol] + IL24:IL20RA:p-Y1034,Y1035-JAK1:IL20RB [plasma membrane] => IL24:IL20RA:p-JAK1:IL20RB:STAT1,STAT3 [plasma membrane]
Where:
  STAT1, STAT3 = any of Homologues of STAT3, STAT1
  IL24:IL20RA:p-JAK1:IL20RB:STAT1,STAT3 = complex of STAT1, STAT3, IL24:IL20RA:p-Y1034,Y1035-JAK1:IL20RB
PMID: 12351624, 19535621, 8910398, 23468528, 11706020, 18941194
Followed by: step 30

Reaction 30: STAT3 is phosphorylated in IL24:IL24 receptor complex
IL24:IL20RA:p-JAK1:IL20RB:STAT1,STAT3 [plasma membrane] + 2 ATP [cytosol] => 2 ADP [cytosol] + IL24:IL20RA:p-Y1022,Y1023-JAK1:IL20RB:p-STAT1,p-STAT3 [plasma membrane]
Catalysed by: IL24:IL20RA:p-JAK1:IL20RB:STAT1,STAT3 [plasma membrane], transmembrane receptor protein tyrosine kinase activity (EC 2.7.10.1)
Where:
  IL24:IL20RA:p-Y1022,Y1023-JAK1:IL20RB:p-STAT1,p-STAT3 = complex of IL24:IL20RA:p-Y1034,Y1035-JAK1:IL20RB, p-STAT1, p-STAT3
  p-STAT1, p-STAT3 = any of phospho-STAT1(2-750) {phosphorylated residue}, Homologues of p-STAT3
PMID: 12351624, 19535621, 11706020, 18941194
Followed by: step 31

Reaction 31: p-STAT3 dissociates from IL24:IL24 receptor complex
IL24:IL20RA:p-Y1022,Y1023-JAK1:IL20RB:p-STAT1,p-STAT3 [plasma membrane] => IL24:IL20RA:p-Y1034,Y1035-JAK1:IL20RB [plasma membrane] + p-STAT1, p-STAT3 [cytosol]
PMID: 12351624, 12626585, 11706020
Followed by: step 53, step 45

Reaction 32: IL26 binds IL20RA:JAK1
IL26 [extracellular region] + IL20RA:JAK1 [plasma membrane] => IL26:IL20RA:JAK1 [plasma membrane]
Where:
  IL26:IL20RA:JAK1 = complex of IL26, IL20RA:JAK1
PMID: 20462497, 14764663, 16982608, 27133025, 15178681
Followed by: step 33

Reaction 33: IL26:IL20RA complex binds IL10RB
IL26:IL20RA:JAK1 + IL10RB:TYK2 => IL26:IL20RA:JAK1:IL10RB:TYK2
Location: plasma membrane
Where:
  IL26:IL20RA:JAK1:IL10RB:TYK2 = complex of IL26:IL20RA:JAK1, IL10RB:TYK2
PMID: 20462497, 16982608, 14764663
Followed by: step 34

Reaction 34: IL26:IL20RA:JAK1:IL10RB:TYK2 phosphorylates JAK1, TYK2
IL26:IL20RA:JAK1:IL10RB:TYK2 [plasma membrane] + 2 ATP [cytosol] => 2 ADP [cytosol] + IL26:IL10RB:p-TYK2:IL20RA:p-JAK1 [plasma membrane]
Catalysed by: IL26:IL20RA:JAK1:IL10RB:TYK2 [plasma membrane], transmembrane receptor protein tyrosine kinase activity (EC 2.7.10.1)
Where:
  IL26:IL10RB:p-TYK2:IL20RA:p-JAK1 = complex of IL26, IL20RA:p-Y1034,Y1035-JAK1, IL10RB:p-TYK2
PMID: 7543512, 20462497, 16982608, 14764663, 27133025
Followed by: step 35

Reaction 35: IL26:IL10RB:p-TYK2:IL20RA:p-JAK1 binds STAT1, STAT3
IL26:IL10RB:p-TYK2:IL20RA:p-JAK1 [plasma membrane] + STAT1, STAT3 [cytosol] => IL26:IL10RB:p-TYK2:IL20RA:p-JAK1:STAT1,STAT3 [plasma membrane]
Where:
  IL26:IL10RB:p-TYK2:IL20RA:p-JAK1:STAT1,STAT3 = complex of IL26:IL10RB:p-TYK2:IL20RA:p-JAK1, STAT1, STAT3
PMID: 8910398, 14764663, 27133025, 23875025
Followed by: step 36

Reaction 36: STAT1,STAT3 are phosphorylated by IL26:IL10RB:p-TYK2:IL20RA:p-JAK1:STAT1
IL26:IL10RB:p-TYK2:IL20RA:p-JAK1:STAT1,STAT3 [plasma membrane] + 2 ATP [cytosol] => 2 ADP [cytosol] + IL26:IL10RB:p-TYK2:IL20RA:p-JAK1:p-STAT1, p-STAT3 [plasma membrane]
Catalysed by: IL26:IL10RB:p-TYK2:IL20RA:p-JAK1:STAT1,STAT3 [plasma membrane], transmembrane receptor protein tyrosine kinase activity (EC 2.7.10.1)
Where:
  IL26:IL10RB:p-TYK2:IL20RA:p-JAK1:p-STAT1, p-STAT3 = complex of IL26:IL10RB:p-TYK2:IL20RA:p-JAK1, p-STAT1, p-STAT3
PMID: 8910398, 14764663, 23875025
Followed by: step 37

Reaction 37: p-STAT1 and p-STAT3 dissociates from IL26:IL10RB:p-TYK2:IL20RA:p-JAK1
IL26:IL10RB:p-TYK2:IL20RA:p-JAK1:p-STAT1, p-STAT3 [plasma membrane] => IL26:IL10RB:p-TYK2:IL20RA:p-JAK1 [plasma membrane] + p-STAT1, p-STAT3 [cytosol]
PMID: 12626585, 14764663, 23875025, 24743778
Followed by: step 53, step 45

Reaction 38: JAK1 binds IFNLR1
JAK1 [cytosol] + IFNLR1 [plasma membrane] => IFNLR1:JAK1 [plasma membrane]
Where:
  IFNLR1:JAK1 = complex of JAK1, IFNLR1
PMID: 28458652
Followed by: step 47, step 39

Reaction 39: IFNL1 binds IL10RB:TYK2 and IFNLR1:JAK1
IFNLR1:JAK1 [plasma membrane] + IL29 [extracellular region] + IL10RB:TYK2 [plasma membrane] => IFNL1:IFNLR1:JAK1:IL10RB:TYK2 [plasma membrane]
Where:
  IFNL1:IFNLR1:JAK1:IL10RB:TYK2 = complex of IFNLR1:JAK1, IL29, IL10RB:TYK2
PMID: 12483210, 15166220, 23291588, 20712454, 21716315, 12469119
Followed by: step 40

Reaction 40: IFNL1:IFNLR1:JAK1:IL10RB:TYK2 phosphorylates JAK1,TYK2
IFNL1:IFNLR1:JAK1:IL10RB:TYK2 [plasma membrane] + 2 ATP [cytosol] => 2 ADP [cytosol] + IFNL1:IFNLR1:p-JAK1:IL10RB:p-TYK2 [plasma membrane]
Catalysed by: IFNL1:IFNLR1:JAK1:IL10RB:TYK2 [plasma membrane], transmembrane receptor protein tyrosine kinase activity (EC 2.7.10.1)
Where:
  IFNL1:IFNLR1:p-JAK1:IL10RB:p-TYK2 = complex of IL29, IL10RB:p-TYK2, IFNLR1:p-JAK1
  IFNLR1:p-JAK1 = complex of IFNLR1, p-JAK1
PMID: 15166220, 18830264, 12469119
Followed by: step 41

Reaction 41: IFNL1:IFNLR1:p-JAK1:IL10RB:p-TYK2 phosphorylates IFNLR1
IFNL1:IFNLR1:p-JAK1:IL10RB:p-TYK2 [plasma membrane] + ATP [cytosol] => ADP [cytosol] + IFNL1:p-Y343-Y517-IFNLR1:p-JAK1:IL10RB:p-TYK2 [plasma membrane]
Catalysed by: IFNL1:IFNLR1:p-JAK1:IL10RB:p-TYK2 [plasma membrane], transmembrane receptor protein tyrosine kinase activity (EC 2.7.10.1)
Where:
  IFNL1:p-Y343-Y517-IFNLR1:p-JAK1:IL10RB:p-TYK2 = complex of IL29, IL10RB:p-TYK2, p-Y343-Y517-IFNLR1:p-JAK1
  p-Y343-Y517-IFNLR1:p-JAK1 = complex of phospho-IFNLR1, p-JAK1
  phospho-IFNLR1: with O4'-phospho-L-tyrosine at 343, O4'-phospho-L-tyrosine at 517
PMID: 15166220, 12469119
Followed by: step 42

Reaction 42: IFNL1:p-Y434,Y517-IFNLR1:p-JAK1:IL10RB:p-TYK2 binds STAT1, STAT2, STAT3, STAT4, STAT5
IFNL1:p-Y343-Y517-IFNLR1:p-JAK1:IL10RB:p-TYK2 [plasma membrane] + STAT1, STAT2, STAT3, STAT4, STAT5 [cytosol] => IFNL1:p-Y343-Y517-IFNLR1:p-JAK1:IL10RB:p-TYK2:STAT1,STAT2, STAT3, STAT4, STAT5 [plasma membrane]
Where:
  STAT1, STAT2, STAT3, STAT4, STAT5 = any of STAT1, STAT2, Homologues of STAT3, STAT4, STAT5
  STAT5 = any of STAT5A, STAT5B
  IFNL1:p-Y343-Y517-IFNLR1:p-JAK1:IL10RB:p-TYK2:STAT1,STAT2, STAT3, STAT4, STAT5 = complex of IFNL1:p-Y343-Y517-IFNLR1:p-JAK1:IL10RB:p-TYK2, STAT1, STAT2, STAT3, STAT4, STAT5
PMID: 15166220, 17361203, 18830264, 23258595
Followed by: step 43

Reaction 43: STAT1 is phosphorylated after IL29-IL29 receptor interaction
2 ATP [cytosol] + IFNL1:p-Y343-Y517-IFNLR1:p-JAK1:IL10RB:p-TYK2:STAT1,STAT2, STAT3, STAT4, STAT5 [plasma membrane] => 2 ADP [cytosol] + IFNL1:p-Y343-Y517-IFNLR1:p-JAK1:IL10RB:p-TYK2:p-STAT1, p-Y-STAT2, p-STAT3 [plasma membrane]
Catalysed by: IFNL1:p-Y343-Y517-IFNLR1:p-JAK1:IL10RB:p-TYK2:STAT1,STAT2, STAT3, STAT4, STAT5 [plasma membrane], transmembrane receptor protein tyrosine kinase activity (EC 2.7.10.1)
Where:
  IFNL1:p-Y343-Y517-IFNLR1:p-JAK1:IL10RB:p-TYK2:p-STAT1, p-Y-STAT2, p-STAT3 = complex of p-STAT1, p-Y-STAT2, p-STAT3, p-STAT4,p-STAT5, IFNL1:p-Y343-Y517-IFNLR1:p-JAK1:IL10RB:p-TYK2
  p-STAT1, p-Y-STAT2, p-STAT3, p-STAT4,p-STAT5 = any of phospho-STAT1(2-750) {phosphorylated residue}, phospho-STAT2 {O4'-phospho-L-tyrosine}, Homologues of p-STAT3, phospho-STAT4 {phosphorylated residue}, p-Y694-STAT5A, p-STAT5B
  p-Y694-STAT5A, p-STAT5B = any of phospho-STAT5A, phospho-stat5B (STAT5B) {phosphorylated residue}
  phospho-STAT5A: with O4'-phospho-L-tyrosine at 694
PMID: 15166220, 18830264
Followed by: step 44

Reaction 44: phosphorylated STAT1 dissociates from IL29-IL29 receptor complex
IFNL1:p-Y343-Y517-IFNLR1:p-JAK1:IL10RB:p-TYK2:p-STAT1, p-Y-STAT2, p-STAT3 [plasma membrane] => p-STAT1, p-Y-STAT2, p-STAT3, p-STAT4,p-STAT5 [cytosol] + IFNL1:p-Y343-Y517-IFNLR1:p-JAK1:IL10RB:p-TYK2 [plasma membrane]
PMID: 15166220, 12626585, 18830264, 23875025, 14764663, 24743778
Followed by: step 53, step 45

Reaction 45: p-STAT1 dimerizes
2 phospho-STAT1(2-750) {phosphorylated residue} => 2 x p-STAT1
Location: cytosol
Where:
  2 x p-STAT1 = complex of 2 phospho-STAT1(2-750) {phosphorylated residue}
PMID: 12351624, 8830676
Followed by: step 46

Reaction 46: stat1 translocates from the cytosol to the nucleoplasm
2 x p-STAT1 [cytosol] => 2 x p-STAT1 [nucleoplasm]
PMID: 12351624, 9287210

Reaction 47: IL28 binds to IL28 receptor complex
IFNLR1:JAK1 [plasma membrane] + IL28B (IFNL3) [extracellular region] + IL10RB:TYK2 [plasma membrane] => IFNL2,IFNL3:IFNLR1:JAK1:IL10RB:TYK2 [plasma membrane]
Where:
  IFNL2,IFNL3:IFNLR1:JAK1:IL10RB:TYK2 = complex of IFNLR1:JAK1, IL28B (IFNL3), IL10RB:TYK2
PMID: 15166220, 19457860, 23291588, 20712454

Reaction 48: IL24 binds to IL22RA1:JAK1:IL20RB
IL24 [extracellular region] + IL22RA1:JAK1:IL20RB [plasma membrane] => IL24:IL22RA1:JAK1:IL20RB [plasma membrane]
Where:
  IL22RA1:JAK1:IL20RB = complex of IL22RA1:JAK1, IL20RB
  IL24:IL22RA1:JAK1:IL20RB = complex of IL24, IL22RA1:JAK1:IL20RB
PMID: 12351624, 11564763
Followed by: step 49

Reaction 49: IL24:IL22RA1:JAK1:IL20RB phosphorylates JAK1
IL24:IL22RA1:JAK1:IL20RB [plasma membrane] + ATP [cytosol] => ADP [cytosol] + IL24:IL22RA1:p-JAK1:IL20RB [plasma membrane]
Catalysed by: IL24:IL22RA1:JAK1:IL20RB [plasma membrane], transmembrane receptor protein tyrosine kinase activity (EC 2.7.10.1)
Where:
  IL24:IL22RA1:p-JAK1:IL20RB = complex of IL24, IL20RB, IL22RA1:p-JAK1
PMID: 12351624, 19535621, 11706020, 11564763, 27133025
Followed by: step 50

Reaction 50: STAT3 binds to IL24:IL22RA1:p-JAK1:IL20RB
IL24:IL22RA1:p-JAK1:IL20RB [plasma membrane] + Homologues of STAT3 [cytosol] => IL24:IL22RA1:p-JAK1:IL20RB:STAT3 [plasma membrane]
Where:
  IL24:IL22RA1:p-JAK1:IL20RB:STAT3 = complex of IL24:IL22RA1:p-JAK1:IL20RB, Homologues of STAT3
PMID: 12351624, 19535621, 10347215, 8910398, 11706020, 27133025
Followed by: step 51

Reaction 51: IL24:IL22RA1:p-JAK1:IL20RB:STAT3 phosphorylates STAT3
IL24:IL22RA1:p-JAK1:IL20RB:STAT3 [plasma membrane] + ATP [cytosol] => ADP [cytosol] + IL24:IL22RA1:p-JAK1:IL20RB:p-STAT3 [plasma membrane]
Catalysed by: IL24:IL22RA1:p-JAK1:IL20RB:STAT3 [plasma membrane], transmembrane receptor protein tyrosine kinase activity (EC 2.7.10.1)
Where:
  IL24:IL22RA1:p-JAK1:IL20RB:p-STAT3 = complex of IL24:IL22RA1:p-JAK1:IL20RB, Homologues of p-STAT3
PMID: 12351624, 11706020, 11564763
Followed by: step 52

Reaction 52: p-STAT3 dissociates from IL24:IL22RA1:p‑JAK1:IL20RB:p‑STAT3
IL24:IL22RA1:p-JAK1:IL20RB:p-STAT3 [plasma membrane] => IL24:IL22RA1:p-JAK1:IL20RB [plasma membrane] + Homologues of p-STAT3 [cytosol]
PMID: 12351624, 11706020
Followed by: step 53

Reaction 53: p-STAT3 dimerizes
2 Homologues of p-STAT3 => 2 x p-STAT3
Location: cytosol
Where:
  2 x p-STAT3 = complex of 2 Homologues of p-STAT3
PMID: 12351624, 12626585, 10915797
Followed by: step 54

Reaction 54: p-STAT3 dimer translocates from cytosol to nucleoplasm
2 x p-STAT3 [cytosol] => 2xp-STAT3 [nucleoplasm]
Where:
  2xp-STAT3 = complex of 2 Homologues of p-STAT3
PMID: 12351624, 12626585

Reaction 55: IL20 binds to IL22RA1:JAK1:IL20RB
IL20 [extracellular region] + IL22RA1:JAK1:IL20RB [plasma membrane] => IL20:IL22RA1:JAK1:IL20RB [plasma membrane]
Where:
  IL20:IL22RA1:JAK1:IL20RB = complex of IL20, IL20RB, IL22RA1:p-JAK1
PMID: 12351624, 11564763

Participating genes (24): IFNL3, IFNLR1, IL10RB, IL19, IL20, IL20RA, IL20RB, IL22, IL22RA1, IL22RA2, IL24, IL26, IL29, JAK1, JAK2, JAK3, PTPN11, STAT1, STAT2, STAT3, STAT4, STAT5A, STAT5B, TYK2

Pathway: Interleukin-20 family signaling
Reactome R-SSC-8854691; GO: cytokine-mediated signaling pathway (GO:0019221)

Parent pathway: Signaling by Interleukins

PMID: 25421700, 22802649, 27577879